Pbr021041.1 targets
Pyrus bretschneideri, PlantRegMap

Method: promoter scan with the factor's binding motif, no further support

Genes with the motif in their promoter (558):
Pbr013045.1, Pbr041651.1, Pbr014667.1, Pbr029701.1, Pbr017552.1, Pbr039084.1, Pbr010548.1, Pbr023048.1, Pbr001252.1, Pbr006275.1, Pbr016416.2, Pbr009524.1, Pbr013394.1, Pbr006141.1, Pbr001001.1, Pbr037113.1, Pbr007634.1, Pbr034233.1, Pbr031085.1, Pbr032718.1, Pbr008280.1, Pbr018761.1, Pbr003635.1, Pbr005457.1, Pbr017785.1,
Pbr013736.1, Pbr021226.1, Pbr005676.1, Pbr040348.1, Pbr013598.1, Pbr003046.1, Pbr012782.1, Pbr041697.1, Pbr029381.1, Pbr031243.1, Pbr036744.1, Pbr040657.1, Pbr015480.2, Pbr000979.1, Pbr001887.1, Pbr042282.1, Pbr028807.1, Pbr015543.1, Pbr015746.1, Pbr022860.1, Pbr028817.1, Pbr029714.1, Pbr018373.1, Pbr028751.1, Pbr037182.1,
Pbr000868.1, Pbr010332.1, Pbr037270.1, Pbr007273.2, Pbr035649.1, Pbr003644.1, Pbr005889.1, Pbr010513.1, Pbr017193.1, Pbr039081.1, Pbr039200.1, Pbr012125.1, Pbr009267.1, Pbr040601.1, Pbr002795.1, Pbr015561.1, Pbr025968.1, Pbr007370.1, Pbr021227.1, Pbr002193.1, Pbr020043.1, Pbr010613.1, Pbr034827.1, Pbr013063.1, Pbr040083.1,
Pbr038268.1, Pbr020157.1, Pbr009268.1, Pbr042190.1, Pbr025526.1, Pbr020093.1, Pbr036957.1, Pbr012601.1, Pbr021687.1, Pbr001039.1, Pbr022732.1, Pbr042686.1, Pbr032819.1, Pbr026788.1, Pbr017952.1, Pbr027505.1, Pbr034826.1, Pbr010856.1, Pbr000136.1, Pbr037900.1, Pbr031228.1, Pbr033327.1, Pbr026823.1, Pbr008293.1, Pbr028469.1,
Pbr020033.1, Pbr016830.1, Pbr040228.1, Pbr025746.1, Pbr010159.1, Pbr039135.1, Pbr007667.1, Pbr009523.1, Pbr023424.1, Pbr003147.1, Pbr020965.1, Pbr020713.1, Pbr000547.1, Pbr015909.1, Pbr027292.1, Pbr033640.1, Pbr007116.1, Pbr038254.1, Pbr000881.1, Pbr025355.1, Pbr035085.1, Pbr026636.1, Pbr013198.1, Pbr031215.1, Pbr026884.1,
Pbr003780.1, Pbr013419.1, Pbr037092.1, Pbr023917.1, Pbr005644.1, Pbr032384.1, Pbr000276.2, Pbr039395.1, Pbr004734.1, Pbr019241.1, Pbr029940.1, Pbr027282.1, Pbr013721.1, Pbr005190.1, Pbr004279.1, Pbr016398.1, Pbr011665.1, Pbr026964.1, Pbr001276.1, Pbr017854.1, Pbr029789.1, Pbr035195.1, Pbr005389.1, Pbr028990.2, Pbr034197.1,
Pbr009571.1, Pbr025136.1, Pbr003086.1, Pbr018077.1, Pbr027713.1, Pbr025694.1, Pbr038498.1, Pbr022856.1, Pbr031999.1, Pbr017583.1, Pbr019022.1, Pbr004104.1, Pbr002727.1, Pbr021275.1, Pbr014807.1, Pbr033760.1, Pbr017986.1, Pbr013807.1, Pbr024640.1, Pbr003307.1, Pbr037252.1, Pbr030680.1, Pbr040795.1, Pbr034016.1, Pbr039229.1,
Pbr030748.1, Pbr027977.1, Pbr001079.1, Pbr035084.1, Pbr033942.1, Pbr005529.2, Pbr013076.1, Pbr021993.1, Pbr005785.1, Pbr020446.1, Pbr018758.1, Pbr022446.1, Pbr036052.1, Pbr033046.1, Pbr006125.1, Pbr039225.1, Pbr039312.1, Pbr007369.1, Pbr026453.1, Pbr039529.1, Pbr035694.1, Pbr042140.1, Pbr042903.1, Pbr031204.1, Pbr029832.1,
Pbr040476.1, Pbr004788.1, Pbr010147.1, Pbr037318.1, Pbr016224.1, Pbr017570.1, Pbr029878.1, Pbr009467.1, Pbr020121.1, Pbr035845.1, Pbr021493.1, Pbr015711.1, Pbr036386.1, Pbr038807.1, Pbr024996.1, Pbr031251.1, Pbr017257.2, Pbr042403.1, Pbr040392.1, Pbr022916.2, Pbr030216.1, Pbr016358.2, Pbr037879.1, Pbr029058.1, Pbr029107.1,
Pbr025198.1, Pbr041175.1, Pbr012890.1, Pbr016059.1, Pbr007005.1, Pbr013506.1, Pbr024944.1, Pbr017569.1, Pbr011341.1, Pbr022373.1, Pbr041555.1, Pbr007470.1, Pbr013115.1, Pbr016268.1, Pbr038103.1, Pbr006178.1, Pbr035588.1, Pbr042866.1, Pbr030622.1, Pbr008509.1, Pbr027964.1, Pbr028939.1, Pbr030361.1, Pbr013887.2, Pbr001097.1,
Pbr034049.1, Pbr035645.1, Pbr036263.1, Pbr038707.1, Pbr015975.1, Pbr015249.1, Pbr014441.1, Pbr015164.1, Pbr001667.1, Pbr038151.1, Pbr004890.1, Pbr035618.1, Pbr029984.1, Pbr017200.2, Pbr012732.1, Pbr018167.1, Pbr016415.1, Pbr013972.1, Pbr022004.1, Pbr025141.1, Pbr003859.1, Pbr009433.1, Pbr036461.1, Pbr031054.2, Pbr032344.1,
Pbr005789.1, Pbr005209.1, Pbr017889.1, Pbr000524.1, Pbr010371.1, Pbr003581.1, Pbr040430.1, Pbr000397.1, Pbr037835.1, Pbr010713.1, Pbr000420.1, Pbr019372.1, Pbr018834.1, Pbr005419.1, Pbr006526.1, Pbr033616.1, Pbr039554.1, Pbr031830.1, Pbr012907.1, Pbr014951.1, Pbr010855.1, Pbr025003.1, Pbr030422.1, Pbr026690.1, Pbr002534.1,
Pbr005292.1, Pbr006056.1, Pbr031876.1, Pbr013752.1, Pbr029451.1, Pbr011405.1, Pbr028189.1, Pbr041419.1, Pbr024152.1, Pbr025256.1, Pbr020327.1, Pbr030798.1, Pbr027550.1, Pbr031969.1, Pbr007491.1, Pbr017136.1, Pbr041037.1, Pbr011958.2, Pbr038271.1, Pbr040663.1, Pbr037608.1, Pbr009419.1, Pbr002775.1, Pbr022497.1, Pbr003356.1,
Pbr005688.1, Pbr015818.1, Pbr033729.1, Pbr020476.1, Pbr021832.2, Pbr012862.1, Pbr009811.1, Pbr018052.1, Pbr027777.2, Pbr013975.1, Pbr026508.1, Pbr013365.1, Pbr042102.1, Pbr024145.1, Pbr036120.1, Pbr020564.1, Pbr019989.1, Pbr034630.1, Pbr000358.1, Pbr001160.1, Pbr034353.1, Pbr020581.1, Pbr042295.1, Pbr027785.1, Pbr019793.1,
Pbr042303.1, Pbr019915.1, Pbr022903.1, Pbr037445.1, Pbr027731.1, Pbr024771.1, Pbr028936.1, Pbr038847.1, Pbr003690.1, Pbr014941.1, Pbr031556.1, Pbr020199.2, Pbr007777.1, Pbr011657.1, Pbr032632.1, Pbr000314.1, Pbr019528.1, Pbr012553.1, Pbr000795.1, Pbr030619.1, Pbr024794.1, Pbr007235.1, Pbr025381.1, Pbr012115.1, Pbr006215.1,
Pbr003388.1, Pbr018189.1, Pbr020007.1, Pbr005634.1, Pbr017974.1, Pbr041174.1, Pbr030380.1, Pbr039979.1, Pbr005412.1, Pbr002831.1, Pbr020400.1, Pbr042682.1, Pbr000530.1, Pbr028444.1, Pbr037782.1, Pbr016179.1, Pbr041748.1, Pbr000823.1, Pbr031040.1, Pbr021264.1, Pbr006316.1, Pbr013403.1, Pbr010695.1, Pbr034351.1, Pbr021953.1,
Pbr027289.1, Pbr025040.1, Pbr019108.1, Pbr012539.1, Pbr009824.1, Pbr008855.1, Pbr021105.1, Pbr015143.1, Pbr014995.1, Pbr041084.1, Pbr029358.1, Pbr009031.1, Pbr016047.1, Pbr031983.1, Pbr030109.1, Pbr010650.3, Pbr033122.1, Pbr028827.1, Pbr017659.1, Pbr037237.1, Pbr004257.1, Pbr005593.1, Pbr040202.1, Pbr024997.1, Pbr017211.1,
Pbr012656.1, Pbr037774.1, Pbr030344.1, Pbr006315.1, Pbr020039.1, Pbr007677.1, Pbr006654.1, Pbr041702.1, Pbr037634.1, Pbr031921.1, Pbr019854.1, Pbr029709.1, Pbr010809.1, Pbr040716.4, Pbr001420.1, Pbr007197.1, Pbr015993.1, Pbr019510.1, Pbr034657.1, Pbr041321.1, Pbr009472.1, Pbr008534.1, Pbr037085.1, Pbr015490.1, Pbr038981.1,
Pbr002121.1, Pbr041652.1, Pbr034146.1, Pbr041879.1, Pbr024366.2, Pbr019991.1, Pbr024858.1, Pbr009520.1, Pbr035478.1, Pbr002657.1, Pbr003452.1, Pbr032394.1, Pbr040114.1, Pbr026761.1, Pbr020127.1, Pbr031446.1, Pbr004467.1, Pbr015576.1, Pbr015827.1, Pbr030237.1, Pbr020203.1, Pbr023215.1, Pbr035477.1, Pbr035049.1, Pbr013906.1,
Pbr008422.1, Pbr013453.1, Pbr018465.1, Pbr024120.1, Pbr036220.1, Pbr023835.1, Pbr035034.1, Pbr014194.1, Pbr037512.1, Pbr042055.1, Pbr016624.1, Pbr035765.1, Pbr000352.3, Pbr000382.1, Pbr039863.1, Pbr013399.1, Pbr024528.1, Pbr025011.1, Pbr025867.1, Pbr040224.1, Pbr030909.1, Pbr020293.1, Pbr028908.1, Pbr019085.1, Pbr000560.1,
Pbr042388.1, Pbr031491.1, Pbr031985.1, Pbr036117.1, Pbr039773.1, Pbr004166.1, Pbr040231.1, Pbr037775.1, Pbr040357.1, Pbr020214.1, Pbr001063.1, Pbr017661.1, Pbr000773.1, Pbr006814.1, Pbr036775.1, Pbr032169.1, Pbr000286.1, Pbr007542.1, Pbr018463.1, Pbr000727.1, Pbr036219.1, Pbr018718.1, Pbr010635.1, Pbr006950.1, Pbr014834.1,
Pbr014188.1, Pbr024980.1, Pbr023111.1, Pbr035190.1, Pbr027511.1, Pbr022029.1, Pbr000015.1, Pbr034007.1, Pbr026563.1, Pbr007147.1, Pbr020480.1, Pbr014396.1, Pbr034772.1, Pbr042651.1, Pbr018870.1, Pbr003714.1, Pbr029865.1, Pbr009481.1, Pbr036795.1, Pbr015256.1, Pbr037885.1, Pbr029535.1, Pbr007798.1, Pbr006223.1, Pbr041479.1,
Pbr015906.1, Pbr016482.1, Pbr031315.1, Pbr020631.1, Pbr005652.1, Pbr008286.1, Pbr031181.1, Pbr004196.1
